Organism: Ostreococcus lucimarinus
Source: MapMan bin assignment (Mercator4 X4, Ensembl Plants 39)

Genes assigned to this bin (1):
- OSTLU_40420 (predicted protein)

MapMan bin: RNA processing > RNA modification > rRNA/tRNA methylation > TRM9-TRM112 tRNA uridine-methyltransferase complex > TRM112 component
Identifier: 16.7.7.9.2
Parent bin: RNA processing > RNA modification > rRNA/tRNA methylation > TRM9-TRM112 tRNA uridine-methyltransferase complex
